Pathway: Fatty acid biosynthesis - Ursus arctos (brown bear)
KEGG pathway uah00061
Organism: Ursus arctos (brown bear) (Eukaryotes > Animals > Mammals > Carnivora)
Projected from a reference pathway through KEGG orthologs, so not all of it need apply to this organism.
Class: Metabolism > Lipid metabolism

Fatty acid biosynthesis, elongation (module M00083, complete in this genome):
Step 1: Acetyl-[acyl-carrier protein] + Malonyl-[acyl-carrier protein] => Acetoacetyl-[acp]. Acetyl-[acyl-carrier protein] + Malonyl-[acyl-carrier protein] <=> Acetoacetyl-[acp] + CO2 + Acyl-carrier protein (R04355, EC 2.3.1.179, 2.3.1.85). Catalysed by fatty acid synthase, animal type: FASN (113244480); 3-oxoacyl-[acyl-carrier-protein] synthase II: OXSM (113253864).
Step 2: Acetoacetyl-[acp] <=> (3R)-3-Hydroxybutanoyl-[acyl-carrier protein]. (3R)-3-Hydroxybutanoyl-[acyl-carrier protein] + NADP+ <=> Acetoacetyl-[acp] + NADPH + H+ (R04533, EC 2.3.1.85, 1.1.1.-). Catalysed by fatty acid synthase, animal type: FASN; carbonyl reductase 4 / 3-oxoacyl-[acyl-carrier protein] reductase beta subunit: CBR4 (113245456).
Step 3: (3R)-3-Hydroxybutanoyl-[acyl-carrier protein] <=> But-2-enoyl-[acyl-carrier protein]. (3R)-3-Hydroxybutanoyl-[acyl-carrier protein] <=> But-2-enoyl-[acyl-carrier protein] + H2O (R04428, EC 2.3.1.85, 4.2.1.-). Catalysed by fatty acid synthase, animal type: FASN; 3-hydroxyacyl-thioester dehydratase, animal type: HTD2 (113257018).
Step 4: But-2-enoyl-[acyl-carrier protein] <=> Butyryl-[acp]. Butyryl-[acp] + NADP+ <=> But-2-enoyl-[acyl-carrier protein] + NADPH + H+ (R04430, EC 2.3.1.85, 1.3.1.-). Catalysed by fatty acid synthase, animal type: FASN; mitochondrial enoyl-[acyl-carrier protein] reductase / trans-2-enoyl-CoA reductase: MECR (113268395).
Step 5: Butyryl-[acp] + Malonyl-[acyl-carrier protein] => 3-Oxohexanoyl-[acp]. Butyryl-[acp] + Malonyl-[acyl-carrier protein] <=> 3-Oxohexanoyl-[acp] + CO2 + Acyl-carrier protein (R04952, EC 2.3.1.179, 2.3.1.85). Catalysed by fatty acid synthase, animal type: FASN; 3-oxoacyl-[acyl-carrier-protein] synthase II: OXSM.
Step 6: 3-Oxohexanoyl-[acp] <=> (3R)-3-Hydroxyhexanoyl-[acyl-carrier protein]. (3R)-3-Hydroxyhexanoyl-[acyl-carrier protein] + NADP+ <=> 3-Oxohexanoyl-[acp] + NADPH + H+ (R04953, EC 2.3.1.85, 1.1.1.-). Catalysed by fatty acid synthase, animal type: FASN; carbonyl reductase 4 / 3-oxoacyl-[acyl-carrier protein] reductase beta subunit: CBR4.
Step 7: (3R)-3-Hydroxyhexanoyl-[acyl-carrier protein] <=> trans-Hex-2-enoyl-[acp]. (3R)-3-Hydroxyhexanoyl-[acyl-carrier protein] <=> trans-Hex-2-enoyl-[acp] + H2O (R04954, EC 2.3.1.85, 4.2.1.-). Catalysed by fatty acid synthase, animal type: FASN; 3-hydroxyacyl-thioester dehydratase, animal type: HTD2.
Step 8: trans-Hex-2-enoyl-[acp] <=> Hexanoyl-[acp]. Hexanoyl-[acp] + NADP+ <=> trans-Hex-2-enoyl-[acp] + NADPH + H+ (R04956, EC 2.3.1.85, 1.3.1.-). Catalysed by fatty acid synthase, animal type: FASN; mitochondrial enoyl-[acyl-carrier protein] reductase / trans-2-enoyl-CoA reductase: MECR.
Step 9: Hexanoyl-[acp] + Malonyl-[acyl-carrier protein] => 3-Oxooctanoyl-[acp]. Hexanoyl-[acp] + Malonyl-[acyl-carrier protein] <=> 3-Oxooctanoyl-[acp] + CO2 + Acyl-carrier protein (R04957, EC 2.3.1.179, 2.3.1.85). Catalysed by fatty acid synthase, animal type: FASN; 3-oxoacyl-[acyl-carrier-protein] synthase II: OXSM.
Step 10: 3-Oxooctanoyl-[acp] <=> (3R)-3-Hydroxyoctanoyl-[acyl-carrier protein]. (3R)-3-Hydroxyoctanoyl-[acyl-carrier protein] + NADP+ <=> 3-Oxooctanoyl-[acp] + NADPH + H+ (R04536, EC 2.3.1.85, 1.1.1.-). Catalysed by fatty acid synthase, animal type: FASN; carbonyl reductase 4 / 3-oxoacyl-[acyl-carrier protein] reductase beta subunit: CBR4.
Step 11: (3R)-3-Hydroxyoctanoyl-[acyl-carrier protein] <=> trans-Oct-2-enoyl-[acp]. (3R)-3-Hydroxyoctanoyl-[acyl-carrier protein] <=> trans-Oct-2-enoyl-[acp] + H2O (R04537, EC 2.3.1.85, 4.2.1.-). Catalysed by fatty acid synthase, animal type: FASN; 3-hydroxyacyl-thioester dehydratase, animal type: HTD2.
Step 12: trans-Oct-2-enoyl-[acp] <=> Octanoyl-[acp]. Octanoyl-[acp] + NADP+ <=> trans-Oct-2-enoyl-[acp] + NADPH + H+ (R04959, EC 2.3.1.85, 1.3.1.-). Catalysed by fatty acid synthase, animal type: FASN; mitochondrial enoyl-[acyl-carrier protein] reductase / trans-2-enoyl-CoA reductase: MECR.
Step 13: Octanoyl-[acp] + Malonyl-[acyl-carrier protein] => 3-Oxodecanoyl-[acp]. Octanoyl-[acp] + Malonyl-[acyl-carrier protein] <=> 3-Oxodecanoyl-[acp] + CO2 + Acyl-carrier protein (R04960, EC 2.3.1.179, 2.3.1.85). Catalysed by fatty acid synthase, animal type: FASN; 3-oxoacyl-[acyl-carrier-protein] synthase II: OXSM.
Step 14: 3-Oxodecanoyl-[acp] <=> (3R)-3-Hydroxydecanoyl-[acyl-carrier protein]. (3R)-3-Hydroxydecanoyl-[acyl-carrier protein] + NADP+ <=> 3-Oxodecanoyl-[acp] + NADPH (R04534, EC 2.3.1.85, 1.1.1.-). Catalysed by fatty acid synthase, animal type: FASN; carbonyl reductase 4 / 3-oxoacyl-[acyl-carrier protein] reductase beta subunit: CBR4.
Step 15: (3R)-3-Hydroxydecanoyl-[acyl-carrier protein] <=> trans-Dec-2-enoyl-[acp]. (3R)-3-Hydroxydecanoyl-[acyl-carrier protein] <=> trans-Dec-2-enoyl-[acp] + H2O (R04535, EC 2.3.1.85, 4.2.1.-). Catalysed by fatty acid synthase, animal type: FASN; 3-hydroxyacyl-thioester dehydratase, animal type: HTD2.
Step 16: trans-Dec-2-enoyl-[acp] <=> Decanoyl-[acp]. Decanoyl-[acp] + NADP+ <=> trans-Dec-2-enoyl-[acp] + NADPH + H+ (R04962, EC 2.3.1.85, 1.3.1.-). Catalysed by fatty acid synthase, animal type: FASN; mitochondrial enoyl-[acyl-carrier protein] reductase / trans-2-enoyl-CoA reductase: MECR.
Step 17: Decanoyl-[acp] + Malonyl-[acyl-carrier protein] => 3-Oxododecanoyl-[acp]. Decanoyl-[acp] + Malonyl-[acyl-carrier protein] <=> 3-Oxododecanoyl-[acp] + CO2 + Acyl-carrier protein (R04963, EC 2.3.1.179, 2.3.1.85). Catalysed by fatty acid synthase, animal type: FASN; 3-oxoacyl-[acyl-carrier-protein] synthase II: OXSM.
Step 18: 3-Oxododecanoyl-[acp] <=> (3R)-3-Hydroxydodecanoyl-[acyl-carrier protein]. (3R)-3-Hydroxydodecanoyl-[acyl-carrier protein] + NADP+ <=> 3-Oxododecanoyl-[acp] + NADPH + H+ (R04964, EC 2.3.1.85, 1.1.1.-). Catalysed by fatty acid synthase, animal type: FASN; carbonyl reductase 4 / 3-oxoacyl-[acyl-carrier protein] reductase beta subunit: CBR4.
Step 19: (3R)-3-Hydroxydodecanoyl-[acyl-carrier protein] <=> trans-Dodec-2-enoyl-[acp]. (3R)-3-Hydroxydodecanoyl-[acyl-carrier protein] <=> trans-Dodec-2-enoyl-[acp] + H2O (R04965, EC 2.3.1.85, 4.2.1.-). Catalysed by fatty acid synthase, animal type: FASN; 3-hydroxyacyl-thioester dehydratase, animal type: HTD2.
Step 20: trans-Dodec-2-enoyl-[acp] <=> Dodecanoyl-[acyl-carrier protein]. Dodecanoyl-[acyl-carrier protein] + NADP+ <=> trans-Dodec-2-enoyl-[acp] + NADPH + H+ (R04725, EC 2.3.1.85, 1.3.1.-). Catalysed by fatty acid synthase, animal type: FASN; mitochondrial enoyl-[acyl-carrier protein] reductase / trans-2-enoyl-CoA reductase: MECR.
Step 21: Dodecanoyl-[acyl-carrier protein] + Malonyl-[acyl-carrier protein] => 3-Oxotetradecanoyl-[acp]. Dodecanoyl-[acyl-carrier protein] + Malonyl-[acyl-carrier protein] <=> 3-Oxotetradecanoyl-[acp] + CO2 + Acyl-carrier protein (R04726, EC 2.3.1.179, 2.3.1.85). Catalysed by fatty acid synthase, animal type: FASN; 3-oxoacyl-[acyl-carrier-protein] synthase II: OXSM.
Step 22: 3-Oxotetradecanoyl-[acp] <=> (3R)-3-Hydroxytetradecanoyl-[acyl-carrier protein]. (3R)-3-Hydroxytetradecanoyl-[acyl-carrier protein] + NADP+ <=> 3-Oxotetradecanoyl-[acp] + NADPH + H+ (R04566, EC 2.3.1.85, 1.1.1.-). Catalysed by fatty acid synthase, animal type: FASN; carbonyl reductase 4 / 3-oxoacyl-[acyl-carrier protein] reductase beta subunit: CBR4.
Step 23: (3R)-3-Hydroxytetradecanoyl-[acyl-carrier protein] <=> trans-Tetradec-2-enoyl-[acp]. (3R)-3-Hydroxytetradecanoyl-[acyl-carrier protein] <=> trans-Tetradec-2-enoyl-[acp] + H2O (R04568, EC 2.3.1.85, 4.2.1.-). Catalysed by fatty acid synthase, animal type: FASN; 3-hydroxyacyl-thioester dehydratase, animal type: HTD2.
Step 24: trans-Tetradec-2-enoyl-[acp] <=> Tetradecanoyl-[acp]. Tetradecanoyl-[acp] + NADP+ <=> trans-Tetradec-2-enoyl-[acp] + NADPH + H+ (R04967, EC 2.3.1.85, 1.3.1.-). Catalysed by fatty acid synthase, animal type: FASN; mitochondrial enoyl-[acyl-carrier protein] reductase / trans-2-enoyl-CoA reductase: MECR.
Step 25: Tetradecanoyl-[acp] + Malonyl-[acyl-carrier protein] => 3-Oxohexadecanoyl-[acp]. Tetradecanoyl-[acp] + Malonyl-[acyl-carrier protein] <=> 3-Oxohexadecanoyl-[acp] + CO2 + Acyl-carrier protein (R04968, EC 2.3.1.179, 2.3.1.85). Catalysed by fatty acid synthase, animal type: FASN; 3-oxoacyl-[acyl-carrier-protein] synthase II: OXSM.
Step 26: 3-Oxohexadecanoyl-[acp] <=> (3R)-3-Hydroxypalmitoyl-[acyl-carrier protein]. (3R)-3-Hydroxypalmitoyl-[acyl-carrier protein] + NADP+ <=> 3-Oxohexadecanoyl-[acp] + NADPH + H+ (R04543, EC 2.3.1.85, 1.1.1.-). Catalysed by fatty acid synthase, animal type: FASN; carbonyl reductase 4 / 3-oxoacyl-[acyl-carrier protein] reductase beta subunit: CBR4.
Step 27: (3R)-3-Hydroxypalmitoyl-[acyl-carrier protein] <=> trans-Hexadec-2-enoyl-[acp]. (3R)-3-Hydroxypalmitoyl-[acyl-carrier protein] <=> trans-Hexadec-2-enoyl-[acp] + H2O (R04544, EC 2.3.1.85, 4.2.1.-). Catalysed by fatty acid synthase, animal type: FASN; 3-hydroxyacyl-thioester dehydratase, animal type: HTD2.
Step 28: trans-Hexadec-2-enoyl-[acp] <=> Hexadecanoyl-[acp]. Hexadecanoyl-[acp] + NADP+ <=> trans-Hexadec-2-enoyl-[acp] + NADPH + H+ (R04970, EC 2.3.1.85, 1.3.1.-). Catalysed by fatty acid synthase, animal type: FASN; mitochondrial enoyl-[acyl-carrier protein] reductase / trans-2-enoyl-CoA reductase: MECR.

Fatty acid biosynthesis, initiation (module M00082, complete in this genome):
Step 1: Acetyl-CoA <=> Malonyl-CoA. ATP + Acetyl-CoA + HCO3- <=> ADP + Orthophosphate + Malonyl-CoA (R00742, EC 6.4.1.2). Catalysed by acetyl-CoA carboxylase / biotin carboxylase 2: ACACB (113267083); acetyl-CoA carboxylase / biotin carboxylase 1: ACACA (113268927).
Step 2: Malonyl-CoA => Malonyl-[acyl-carrier protein]. Malonyl-CoA + Acyl-carrier protein <=> CoA + Malonyl-[acyl-carrier protein] (R01626, EC 2.3.1.85). Catalysed by fatty acid synthase, animal type: FASN.
Step 3: From the substrate of step 1: Acetyl-CoA => Acetyl-[acyl-carrier protein]. Acetyl-CoA + Acyl-carrier protein <=> CoA + Acetyl-[acyl-carrier protein] (R01624, EC 2.3.1.85). Catalysed by fatty acid synthase, animal type: FASN.
Step 4: Acetyl-[acyl-carrier protein] + Malonyl-[acyl-carrier protein] => Acetoacetyl-[acp]. Reaction R04355 (FASN, OXSM), as in step 1 of module M00083.

Further reactions:
- Hexadecanoic acid => Palmitoyl-CoA. ATP + Hexadecanoic acid + CoA <=> AMP + Palmitoyl-CoA + Diphosphate (R01280, EC 6.2.1.3). Catalysed by long-chain-fatty-acid---CoA ligase: ACSL1 (113262264), ACSL4 (113241237), ACSL5 (113251936), ACSL6 (113261700), ACSL3 (113250403); long-chain-fatty-acid---CoA ligase: ACSBG1 (113263796), 113242667, 113242668.
- Acyl-[acyl-carrier protein] + Malonyl-[acyl-carrier protein] => 3-Oxoacyl-[acyl-carrier protein]. Acyl-[acyl-carrier protein] + Malonyl-[acyl-carrier protein] <=> 3-Oxoacyl-[acyl-carrier protein] + CO2 + Acyl-carrier protein (R02768, EC 2.3.1.179). Catalysed by 3-oxoacyl-[acyl-carrier-protein] synthase II: OXSM.
- 3-Oxoacyl-[acyl-carrier protein] <=> (3R)-3-Hydroxyacyl-[acyl-carrier protein]. (3R)-3-Hydroxyacyl-[acyl-carrier protein] + NADP+ <=> 3-Oxoacyl-[acyl-carrier protein] + NADPH + H+ (R02767, EC 1.1.1.-). Catalysed by carbonyl reductase 4 / 3-oxoacyl-[acyl-carrier protein] reductase beta subunit: CBR4.
- (3R)-3-Hydroxyacyl-[acyl-carrier protein] <=> trans-2,3-Dehydroacyl-[acyl-carrier protein]. (3R)-3-Hydroxyacyl-[acyl-carrier protein] <=> trans-2,3-Dehydroacyl-[acyl-carrier protein] + H2O (R10208, EC 4.2.1.-). Catalysed by 3-hydroxyacyl-thioester dehydratase, animal type: HTD2.
- trans-2,3-Dehydroacyl-[acyl-carrier protein] <=> Acyl-[acyl-carrier protein]. Acyl-[acyl-carrier protein] + NADP+ <=> trans-2,3-Dehydroacyl-[acyl-carrier protein] + NADPH + H+ (R01404, EC 1.3.1.-). Catalysed by fatty acid synthase, animal type: FASN; mitochondrial enoyl-[acyl-carrier protein] reductase / trans-2-enoyl-CoA reductase: MECR.
- Hexadecanoyl-[acp] + Malonyl-[acyl-carrier protein] => 3-Oxostearoyl-[acp]. Hexadecanoyl-[acp] + Malonyl-[acyl-carrier protein] <=> 3-Oxostearoyl-[acp] + Acyl-carrier protein + CO2 (R07762, EC 2.3.1.179). Catalysed by 3-oxoacyl-[acyl-carrier-protein] synthase II: OXSM.
- Tetradecanoyl-[acp] => Tetradecanoic acid. Tetradecanoyl-[acp] + H2O <=> Acyl-carrier protein + Tetradecanoic acid (R08159, EC 3.1.2.14). Catalysed by fatty acid synthase, animal type: FASN.
- Hexadecanoyl-[acp] => Hexadecanoic acid. Hexadecanoyl-[acp] + H2O <=> Acyl-carrier protein + Hexadecanoic acid (R01706, EC 2.3.1.85). Catalysed by fatty acid synthase, animal type: FASN.
- Malonyl-CoA + Acetyl-CoA => Long-chain fatty acid. Acetyl-CoA + n Malonyl-CoA + 2n NADPH + 2n H+ <=> Long-chain fatty acid + n CO2 + 2n NADP+ + (n+1) CoA + n H2O (R05188, EC 2.3.1.85). Catalysed by fatty acid synthase, animal type: FASN.
- Long-chain fatty acid => Long-chain acyl-CoA. ATP + Long-chain fatty acid + CoA <=> AMP + Diphosphate + Long-chain acyl-CoA (R00390, EC 6.2.1.3). Catalysed by long-chain-fatty-acid---CoA ligase: ACSL1, ACSL4, ACSL5, ACSL6, ACSL3; long-chain-fatty-acid---CoA ligase: ACSBG1, 113242667, 113242668.
- Malonate => Malonyl-CoA. ATP + Malonate + CoA <=> AMP + Diphosphate + Malonyl-CoA (R12300, EC 6.2.1.76, 6.2.1.-). Catalysed by malonyl-CoA/methylmalonyl-CoA synthetase: ACSF3 (113252139).

Other genes on the map:
- HSD17B8 (113243793): (3R)-3-hydroxyacyl-CoA dehydrogenase isoform X1 [K13370; EC 1.1.1.62, 1.1.1.239]

Compounds on the reference map, across all species:
Acetyl-CoA; Malonyl-CoA; Palmitoyl-CoA; Acyl-[acyl-carrier protein]; Acyl-carrier protein; Hexadecanoic acid; Malonate; Long-chain fatty acid; 3-Oxoacyl-[acyl-carrier protein]; trans-2,3-Dehydroacyl-[acyl-carrier protein]; (9Z)-Octadecenoic acid; Oleoyl-[acyl-carrier protein]; Malonyl-[acyl-carrier protein]; (3R)-3-Hydroxyacyl-[acyl-carrier protein]; Octadecanoic acid; Decanoic acid; Dodecanoic acid; Long-chain acyl-CoA; Acetyl-[acyl-carrier protein]; Octadecanoyl-[acyl-carrier protein]; cis-Dec-3-enoyl-[acp]; But-2-enoyl-[acyl-carrier protein]; (3R)-3-Hydroxybutanoyl-[acyl-carrier protein]; (3R)-3-Hydroxydecanoyl-[acyl-carrier protein]; (3R)-3-Hydroxyoctanoyl-[acyl-carrier protein]; (3R)-3-Hydroxypalmitoyl-[acyl-carrier protein]; (3R)-3-Hydroxytetradecanoyl-[acyl-carrier protein]; Dodecanoyl-[acyl-carrier protein]; Acetoacetyl-[acp]; Butyryl-[acp]; 3-Oxohexanoyl-[acp]; (3R)-3-Hydroxyhexanoyl-[acyl-carrier protein]; trans-Hex-2-enoyl-[acp]; Hexanoyl-[acp]; 3-Oxooctanoyl-[acp]; trans-Oct-2-enoyl-[acp]; Octanoyl-[acp]; 3-Oxodecanoyl-[acp]; trans-Dec-2-enoyl-[acp]; Decanoyl-[acp]; 3-Oxododecanoyl-[acp]; (3R)-3-Hydroxydodecanoyl-[acyl-carrier protein]; trans-Dodec-2-enoyl-[acp]; 3-Oxotetradecanoyl-[acp]; trans-Tetradec-2-enoyl-[acp]; Tetradecanoyl-[acp]; 3-Oxohexadecanoyl-[acp]; trans-Hexadec-2-enoyl-[acp]; Hexadecanoyl-[acp]; Octanoic acid; Tetradecanoic acid; (9Z)-Hexadecenoic acid; 3-Oxostearoyl-[acp]; (3R)-3-Hydroxyoctadecanoyl-[acyl-carrier protein]; (2E)-Octadecenoyl-[acp]; Hexadecenoyl-[acyl-carrier protein]; Long-chain acyl-[acyl-carrier protein]; n-7 Unsaturated acyl-[acyl-carrier protein]

Modules complete in this genome:
- beta-Oxidation, acyl-CoA synthesis (M00086)
- Fatty acid biosynthesis, initiation (M00082)
- Fatty acid biosynthesis, elongation (M00083)

Related pathways:
- Citrate cycle (TCA cycle); Fatty acid elongation; Fatty acid degradation; beta-Alanine metabolism; Glycerolipid metabolism; Glycerophospholipid metabolism; Pyruvate metabolism; Lipoic acid metabolism
